Sdr42e1
Organism: Rattus norvegicus (translated from human by orthology)
Evidence: text mining, prediction, high-throughput screens or automatic expansion of pathway diagrams; not curated as such by hand
Identifier: A0A8I6GEP8

Text-mined or predicted regulation:
- Transcription factors without a cited paper, each regulates transcription of Sdr42e1: A0A0G2JXN7, A6J8V5, A6JIQ4, A6JL60, A6K2T4, Atf3, Batf, Bcl11a, Bclaf1, Cebpb, Chd2, E2f6, Ebf1, Ep300, Max, Mef2a, Mef2c, Nfkb1, Pax5, Rad21, Rxra, Smc3, Sp1, Spi1, Tbp, Tcf12, Usf2, Wrnip1, Yy1, Zeb1, Znf143 [ENCODE-distal]; A0A8I5ZMQ8, Egr1 [ENCODE-distal, PAZAR, DoRothEA confidence D]; Esr1, Gata2 [PAZAR, DoRothEA confidence D]; Gata3 [ARACNe-GTEx, PAZAR, DoRothEA confidence D]